Organism: Elaeis guineensis
Source: MapMan bin assignment (PLAZA 5.0)

Genes assigned to this bin (2):
- p5.00_sc00086_p0056
- p5.00_sc00189_p0025

MapMan bin: Secondary metabolism > terpenoids > methylerythritol phosphate (MEP) pathway > 4-diphosphocytidyl-2-C-methyl-D-erythritol kinase
Identifier: 9.1.2.5
Parent bin: Secondary metabolism > terpenoids > methylerythritol phosphate (MEP) pathway
